Organism: Labilithrix luteola. Proteins placed by automatic annotation (unreviewed entries).

Sub-pathway: glycine from L-serine
Step 1 of 1: glycine hydroxymethyltransferase (EC 2.1.2.1). Genes: glyA (AKJ09_05921, A0A0K1Q0K0)
  (6R)-5,10-methylene-5,6,7,8-tetrahydrofolate + glycine + H2O = (6S)-5,6,7,8-tetrahydrofolate + L-serine [RHEA:15481]

Pathway: glycine biosynthesis (amino-acid biosynthesis) in Labilithrix luteola.
